IMP biosynthesis via de novo pathway in Chitinophaga tropicalis

Class: Purine metabolism. Proteins placed by automatic annotation (unreviewed entries).

Sub-pathway: IMP from 5-formamido-1-(5-phospho-D-ribosyl)imidazole-4-carboxamide
Step 1 of 1: IMP cyclohydrolase (EC 3.5.4.10); phosphoribosylaminoimidazolecarboxamide formyltransferase (EC 2.1.2.3). Genes: purH (GO493_03450, A0A7K1TYX8)
  IMP + H2O = 5-formamido-1-(5-phospho-D-ribosyl)imidazole-4-carboxamide [RHEA:18445]
  (6R)-10-formyltetrahydrofolate + 5-amino-1-(5-phospho-beta-D-ribosyl)imidazole-4-carboxamide = 5-formamido-1-(5-phospho-D-ribosyl)imidazole-4-carboxamide + (6S)-5,6,7,8-tetrahydrofolate [RHEA:22192]

Sub-pathway: N(1)-(5-phospho-D-ribosyl)glycinamide from 5-phospho-alpha-D-ribose 1-diphosphate
Step 2 of 2: phosphoribosylamine--glycine ligase (EC 6.3.4.13). Genes: purD (GO493_00185, A0A7K1TX24)
  5-phospho-beta-D-ribosylamine + glycine + ATP = N(1)-(5-phospho-beta-D-ribosyl)glycinamide + ADP + phosphate + H(+) [RHEA:17453]

Sub-pathway: N(2)-formyl-N(1)-(5-phospho-D-ribosyl)glycinamide from N(1)-(5-phospho-D-ribosyl)glycinamide (10-formyl THF route)
Step 1 of 1: phosphoribosylglycinamide formyltransferase 1 (EC 2.1.2.2). Genes: purN (GO493_01565, A0A7K1TXX1)
  N(1)-(5-phospho-beta-D-ribosyl)glycinamide + (6R)-10-formyltetrahydrofolate = N(2)-formyl-N(1)-(5-phospho-beta-D-ribosyl)glycinamide + (6S)-5,6,7,8-tetrahydrofolate + H(+) [RHEA:15053]

Sub-pathway: 5-amino-1-(5-phospho-D-ribosyl)imidazole from N(2)-formyl-N(1)-(5-phospho-D-ribosyl)glycinamide
Step 1 of 2: phosphoribosylformylglycinamidine synthase (EC 6.3.5.3). Genes: purS (GO493_21315, A0A7K1U927), purL (GO493_21935, A0A7K1U9B4)
  N(2)-formyl-N(1)-(5-phospho-beta-D-ribosyl)glycinamide + L-glutamine + ATP + H2O = 2-formamido-N(1)-(5-O-phospho-beta-D-ribosyl)acetamidine + L-glutamate + ADP + phosphate + H(+) [RHEA:17129]
Step 1 of 2: phosphoribosylformylglycinamidine synthase (EC 6.3.5.3); glutaminase (EC 3.5.1.2). Genes: purQ (GO493_27035, A0A7K1UC28)
  N(2)-formyl-N(1)-(5-phospho-beta-D-ribosyl)glycinamide + L-glutamine + ATP + H2O = 2-formamido-N(1)-(5-O-phospho-beta-D-ribosyl)acetamidine + L-glutamate + ADP + phosphate + H(+) [RHEA:17129]
  L-glutamine + H2O = L-glutamate + NH4(+) [RHEA:15889]
Step 2 of 2: phosphoribosylformylglycinamidine cyclo-ligase (EC 6.3.3.1). Genes: GO493_25165 (A0A7K1UB20)
  2-formamido-N(1)-(5-O-phospho-beta-D-ribosyl)acetamidine + ATP = 5-amino-1-(5-phospho-beta-D-ribosyl)imidazole + ADP + phosphate + H(+) [RHEA:23032]

Sub-pathway: 5-amino-1-(5-phospho-D-ribosyl)imidazole-4-carboxylate from 5-amino-1-(5-phospho-D-ribosyl)imidazole (N5-CAIR route)
Step 2 of 2: 5-(carboxyamino)imidazole ribonucleotide mutase (EC 5.4.99.18). Genes: purE (GO493_10405, A0A7K1U2U3)
  5-carboxyamino-1-(5-phospho-D-ribosyl)imidazole + H(+) = 5-amino-1-(5-phospho-D-ribosyl)imidazole-4-carboxylate [RHEA:13193]

Sub-pathway: 5-amino-1-(5-phospho-D-ribosyl)imidazole-4-carboxamide from 5-amino-1-(5-phospho-D-ribosyl)imidazole-4-carboxylate
Step 1 of 2: phosphoribosylaminoimidazolesuccinocarboxamide synthase (EC 6.3.2.6). Genes: purC (GO493_10120, A0A7K1U2V4)
  5-amino-1-(5-phospho-D-ribosyl)imidazole-4-carboxylate + L-aspartate + ATP = (2S)-2-[5-amino-1-(5-phospho-beta-D-ribosyl)imidazole-4-carboxamido]succinate + ADP + phosphate + 2 H(+) [RHEA:22628]
Step 2 of 2: adenylosuccinate lyase (EC 4.3.2.2). Genes: purB (GO493_23340, A0A7K1UA28)
  N(6)-(1,2-dicarboxyethyl)-AMP = fumarate + AMP [RHEA:16853]
  (2S)-2-[5-amino-1-(5-phospho-beta-D-ribosyl)imidazole-4-carboxamido]succinate = 5-amino-1-(5-phospho-beta-D-ribosyl)imidazole-4-carboxamide + fumarate [RHEA:23920]

Sub-pathway: formate from 10-formyl-5,6,7,8-tetrahydrofolate
Step 1 of 1: formyltetrahydrofolate deformylase (EC 3.5.1.10). Genes: purU (GO493_17610, A0A7K1U6W0)
  (6R)-10-formyltetrahydrofolate + H2O = (6S)-5,6,7,8-tetrahydrofolate + formate + H(+) [RHEA:19833]
